One subsystem of KBase model GCF_000153405.2, a genome-scale metabolic model of Psychromonas sp. CNPT3: 11 reactions and 9 genes.
The model file names no subsystems; reactions are grouped by the subsystem or pathway that their identifiers have in BiGG, VMH, KEGG or MetaCyc, so a group may be only a fragment of its pathway.

reaction | equation | compartment | EC | gene rule | PMID
(S)-malate:NAD+ oxidoreductase | NAD + L-Malate <=> NADH + Oxaloacetate + H+ | cytosol | 1.1.1.299, 1.1.1.37 | PCNPT3_RS02615 | -
acetyl-CoA:oxaloacetate C-acetyltransferase (thioester-hydrolysing) | H2O + Acetyl-CoA + Oxaloacetate => CoA + H+ + Citrate | cytosol | 2.3.3.1, 2.3.3.16, 2.3.3.3 | PCNPT3_RS05225 | -
citrate hydro-lyase (cis-aconitate-forming) | Citrate <=> H2O + cis-Aconitate | cytosol | 4.2.1.3, 4.2.1.4 | PCNPT3_RS10155 | -
isocitrate hydro-lyase (cis-aconitate-forming) | Isocitrate <=> H2O + cis-Aconitate | cytosol | 4.2.1.3 | PCNPT3_RS10155 | -
Succinate:CoA ligase (ADP-forming) | ATP + CoA + Succinate <=> ADP + Phosphate + Succinyl-CoA | cytosol | 6.2.1.5 | PCNPT3_RS05260 and PCNPT3_RS05265 | -
succinyl-CoA:enzyme N6-(dihydrolipoyl)lysine S-succinyltransferase | Succinyl-CoA + Dihydrolipoamide <=> CoA + S-Succinyldihydrolipoamide | cytosol | 2.3.1.61 | PCNPT3_RS05255 | -
3-Carboxy-1-hydroxypropyl-ThPP:lipoamde | Lipoamide + 3-Carboxy-1-hydroxypropyl-ThPP <=> TPP + S-Succinyldihydrolipoamide | cytosol | 1.2.4.2 | PCNPT3_RS05250 | -
2-Oxoglutarate:Thiamin diphosphate 2-oxidoreductase(decarboxylating | 2-Oxoglutarate + TPP + H+ => CO2 + 3-Carboxy-1-hydroxypropyl-ThPP | cytosol | 1.2.4.2 | PCNPT3_RS05250 | -
(S)-malate hydro-lyase (fumarate-forming) | L-Malate <=> H2O + Fumarate | cytosol | 4.2.1.2 | PCNPT3_RS06190 | -
Isocitrate:NADP+ oxidoreductase (decarboxylating) | NADP + Isocitrate <=> NADPH + H+ + Oxalosuccinate | cytosol | 1.1.1.42 | PCNPT3_RS03390 | -
oxalosuccinate carboxy-lyase (2-oxoglutarate-forming) | H+ + Oxalosuccinate => CO2 + 2-Oxoglutarate | cytosol | 1.1.1.42, 4.1.1.- | PCNPT3_RS03390 | -

Subsystem: Citrate cycle (TCA cycle)